A KEGG organism pathway
Organism: Thioalkalivibrio sp. K90mix (Prokaryotes > Bacteria > other Gammaproteobacteria > Thioalkalivibrio)
The steps and any description are KEGG's general ones. This genome's genes are matched to them by orthology.

Reaction sequence 1:
Step 1: L-Glutamate => gamma-L-Glutamyl-L-cysteine. ATP + L-Glutamate + L-Cysteine <=> ADP + Orthophosphate + gamma-L-Glutamyl-L-cysteine (R00894, EC 6.3.2.2). Catalysed by glutamate---cysteine ligase: TK90_2324.
Step 2: gamma-L-Glutamyl-L-cysteine => Glutathione. ATP + gamma-L-Glutamyl-L-cysteine + Glycine <=> ADP + Orthophosphate + Glutathione (R00497, EC 6.3.2.3). Catalysed by glutathione synthase: TK90_2401.

Further reactions:
- 5-Oxoproline => L-Glutamate. ATP + 5-Oxoproline + 2 H2O <=> ADP + Orthophosphate + L-Glutamate (R00251, EC 3.5.2.9). Catalysed by 5-oxoprolinase (ATP-hydrolysing): TK90_1841.
- NADPH + Glutathione disulfide => NADP+ + Glutathione. 2 Glutathione + NADP+ <=> Glutathione disulfide + NADPH + H+ (R00115, EC 1.8.1.7). Catalysed by glutathione reductase (NADPH): TK90_1857.
- Glutathione => Glutathione disulfide. Hydrogen peroxide + 2 Glutathione <=> Glutathione disulfide + 2 H2O (R00274, EC 1.11.1.9). Catalysed by glutathione peroxidase: TK90_1318, TK90_1801.
- Glutathione => Cys-Gly + L-Glutamate. Glutathione + H2O <=> Cys-Gly + L-Glutamate (R00494, EC 3.4.19.13). Catalysed by gamma-glutamyltranspeptidase / glutathione hydrolase: TK90_0093.
- Cys-Gly => Glycine + L-Cysteine. Cys-Gly + H2O <=> L-Cysteine + Glycine (R00899, EC 3.4.11.1, 3.4.11.2). Catalysed by leucyl aminopeptidase: TK90_1080, TK90_2115; aminopeptidase N: TK90_2227.
- Glutathione + L-Amino acid => (5-L-Glutamyl)-L-amino acid + Cys-Gly. Glutathione + L-Amino acid <=> Cys-Gly + (5-L-Glutamyl)-L-amino acid (R01262, EC 2.3.2.2). Catalysed by gamma-glutamyltranspeptidase / glutathione hydrolase: TK90_0093.
- RX + Glutathione => R-S-Glutathione. RX + Glutathione <=> Halide + R-S-Glutathione (R03522, EC 2.5.1.18). Catalysed by glutathione S-transferase: TK90_2049.
- R-S-Glutathione => R-S-Cysteinylglycine + L-Glutamate. R-S-Glutathione + H2O <=> R-S-Cysteinylglycine + L-Glutamate (R03916, EC 2.3.2.2). Catalysed by gamma-glutamyltranspeptidase / glutathione hydrolase: TK90_0093.
- R-S-Cysteinylglycine => S-Substituted L-cysteine + Glycine. R-S-Cysteinylglycine + H2O <=> S-Substituted L-cysteine + Glycine (R04951, EC 3.4.11.1, 3.4.11.2). Catalysed by leucyl aminopeptidase: TK90_1080, TK90_2115; aminopeptidase N: TK90_2227.
- Glutathione => Glutathione disulfide. 2 Glutathione + ROOH <=> Glutathione disulfide + H2O + ROH (R12578, EC 1.11.1.27). Catalysed by glutathione-dependent peroxiredoxin: TK90_1856.
- NADP+ => NADPH. Isocitrate + NADP+ <=> 2-Oxoglutarate + CO2 + NADPH + H+ (R00267, EC 1.1.1.42). Catalysed by isocitrate dehydrogenase: TK90_1264.
- Putrescine => Spermidine. S-Adenosylmethioninamine + Putrescine <=> 5'-Methylthioadenosine + Spermidine (R01920, EC 2.5.1.16). Catalysed by spermidine synthase: TK90_0201.
- Cadaverine => Aminopropylcadaverine. S-Adenosylmethioninamine + Cadaverine <=> 5'-Methylthioadenosine + Aminopropylcadaverine (R08359, EC 2.5.1.16). Catalysed by spermidine synthase: TK90_0201.

This pathway is Glutathione metabolism - Thioalkalivibrio sp. K90mix.
KEGG pathway tkm00480
Class: Metabolism > Metabolism of other amino acids

Modules complete in this genome:
- Glutathione biosynthesis, glutamate => glutathione (M00118)
